XMP biosynthesis via de novo pathway in Rhodococcus koreensis

Class: Purine metabolism. Proteins placed by automatic annotation (unreviewed entries).

Sub-pathway: XMP from IMP
Step 1 of 1: IMP dehydrogenase (EC 1.1.1.205). Genes: guaB (SAMN04490239_2663, A0A1H4PBK0)
  IMP + NAD(+) + H2O = XMP + NADH + H(+) [RHEA:11708]
